Drug-mediated inhibition of ERBB2 signaling

Organism: Danio rerio
Source: Reactome R-DRE-9652282

Inferred computationally, by protein orthology, from the curated human pathway; names of forms and residue numbers follow that pathway's proteins.

Parent pathway: Signaling by ERBB2

Evidence (PubMed): 20145185, 15093539, 11278435, 29490608, 18408761, 17942920, 1350088, 2566907, 28274957, 17575237, 18978815, 12214266, 15256466, 15173008, 15374980

Steps:

1. ERBB2 binds TKIs
Inputs: TKIs (ERBB2) [cytosol] + ERBB2:ERBIN:HSP90:CDC37 [plasma membrane]
Outputs: ERBB2:TKIs:ERBIN:HSP90:CDC37 [plasma membrane]
Where:
  TKIs (ERBB2) = any of AEE788, AZ5104, Afatinib, CP-724714, CI-1033, Tykerb, HKI-272, Sapitinib, XL647
  AEE788 = AEE788 [Guide to Pharmacology:7643]
  AZ5104 = AZ5104 [Guide to Pharmacology:11580]
  Afatinib = afatinib [Guide to Pharmacology:5667]
  CP-724714 = CP-724714 [Guide to Pharmacology:7883]
  CI-1033 = canertinib [Guide to Pharmacology:5675]
  Tykerb = lapatinib [Guide to Pharmacology:5692]
  HKI-272 = neratinib [Guide to Pharmacology:5686]
  Sapitinib = sapitinib [Guide to Pharmacology:7717]
  XL647 = tesevatinib [Guide to Pharmacology:7944]
  ERBB2:ERBIN:HSP90:CDC37 = complex of ERBB2, HSP90, CDC37, Ghost homologue of ERBIN
  HSP90 = complex of 2 HSP90AA1 (hsp90aa1.2)
  CDC37 (as a complex) = complex of 2 CDC37
  ERBB2:TKIs:ERBIN:HSP90:CDC37 = complex of ERBB2:TKIs, HSP90, CDC37, Ghost homologue of ERBIN
  ERBB2:TKIs = complex of TKIs (ERBB2), ERBB2
Evidence (PubMed): 28274957, 17575237, 12214266, 20145185, 15256466, 15173008, 11278435, 18408761, 17942920, 15374980

Participating genes (3): cdc37, erbb2, hsp90aa1.2